A KEGG organism pathway
Organism: Deinococcus maricopensis (Prokaryotes > Bacteria > Deinococcota > Deinococcus)
Projected from a reference pathway through KEGG orthologs, so not all of it need apply to this organism.

## Reaction sequence 1
1. Acetyl-[acyl-carrier protein] + Malonyl-[acyl-carrier protein] => Acetoacetyl-[acp]. Acetyl-[acyl-carrier protein] + Malonyl-[acyl-carrier protein] <=> Acetoacetyl-[acp] + CO2 + Acyl-carrier protein (R04355, EC 2.3.1.179). Catalysed by 3-oxoacyl-[acyl-carrier-protein] synthase II: Deima_3211.
2. Acetoacetyl-[acp] <=> (3R)-3-Hydroxybutanoyl-[acyl-carrier protein]. (3R)-3-Hydroxybutanoyl-[acyl-carrier protein] + NADP+ <=> Acetoacetyl-[acp] + NADPH + H+ (R04533, EC 1.1.1.100). Catalysed by 3-oxoacyl-[acyl-carrier protein] reductase: Deima_3213, Deima_2341, Deima_3003.
3. (3R)-3-Hydroxybutanoyl-[acyl-carrier protein] <=> But-2-enoyl-[acyl-carrier protein]. (3R)-3-Hydroxybutanoyl-[acyl-carrier protein] <=> But-2-enoyl-[acyl-carrier protein] + H2O (R04428, EC 4.2.1.59). Catalysed by 3-hydroxyacyl-[acyl-carrier-protein] dehydratase: Deima_2882.
4. But-2-enoyl-[acyl-carrier protein] <=> Butyryl-[acp]. Butyryl-[acp] + NAD+ <=> But-2-enoyl-[acyl-carrier protein] + NADH + H+ (R04429, EC 1.3.1.9). Catalysed by enoyl-[acyl-carrier protein] reductase I: Deima_0025. Alternatively: Butyryl-[acp] + NADP+ <=> But-2-enoyl-[acyl-carrier protein] + NADPH + H+ (R04430, EC 1.3.1.10). Catalysed by enoyl-[acyl-carrier protein] reductase I: Deima_0025.
5. Butyryl-[acp] + Malonyl-[acyl-carrier protein] => 3-Oxohexanoyl-[acp]. Butyryl-[acp] + Malonyl-[acyl-carrier protein] <=> 3-Oxohexanoyl-[acp] + CO2 + Acyl-carrier protein (R04952, EC 2.3.1.179). Catalysed by 3-oxoacyl-[acyl-carrier-protein] synthase II: Deima_3211.
6. 3-Oxohexanoyl-[acp] <=> (3R)-3-Hydroxyhexanoyl-[acyl-carrier protein]. (3R)-3-Hydroxyhexanoyl-[acyl-carrier protein] + NADP+ <=> 3-Oxohexanoyl-[acp] + NADPH + H+ (R04953, EC 1.1.1.100). Catalysed by 3-oxoacyl-[acyl-carrier protein] reductase: Deima_3213, Deima_2341, Deima_3003.
7. (3R)-3-Hydroxyhexanoyl-[acyl-carrier protein] <=> trans-Hex-2-enoyl-[acp]. (3R)-3-Hydroxyhexanoyl-[acyl-carrier protein] <=> trans-Hex-2-enoyl-[acp] + H2O (R04954, EC 4.2.1.59). Catalysed by 3-hydroxyacyl-[acyl-carrier-protein] dehydratase: Deima_2882.
8. trans-Hex-2-enoyl-[acp] <=> Hexanoyl-[acp]. Hexanoyl-[acp] + NAD+ <=> trans-Hex-2-enoyl-[acp] + NADH + H+ (R04955, EC 1.3.1.9). Catalysed by enoyl-[acyl-carrier protein] reductase I: Deima_0025. Alternatively: Hexanoyl-[acp] + NADP+ <=> trans-Hex-2-enoyl-[acp] + NADPH + H+ (R04956, EC 1.3.1.10). Catalysed by enoyl-[acyl-carrier protein] reductase I: Deima_0025.
9. Hexanoyl-[acp] + Malonyl-[acyl-carrier protein] => 3-Oxooctanoyl-[acp]. Hexanoyl-[acp] + Malonyl-[acyl-carrier protein] <=> 3-Oxooctanoyl-[acp] + CO2 + Acyl-carrier protein (R04957, EC 2.3.1.179). Catalysed by 3-oxoacyl-[acyl-carrier-protein] synthase II: Deima_3211.
10. 3-Oxooctanoyl-[acp] <=> (3R)-3-Hydroxyoctanoyl-[acyl-carrier protein]. (3R)-3-Hydroxyoctanoyl-[acyl-carrier protein] + NADP+ <=> 3-Oxooctanoyl-[acp] + NADPH + H+ (R04536, EC 1.1.1.100). Catalysed by 3-oxoacyl-[acyl-carrier protein] reductase: Deima_3213, Deima_2341, Deima_3003.
11. (3R)-3-Hydroxyoctanoyl-[acyl-carrier protein] <=> trans-Oct-2-enoyl-[acp]. (3R)-3-Hydroxyoctanoyl-[acyl-carrier protein] <=> trans-Oct-2-enoyl-[acp] + H2O (R04537, EC 4.2.1.59). Catalysed by 3-hydroxyacyl-[acyl-carrier-protein] dehydratase: Deima_2882.
12. trans-Oct-2-enoyl-[acp] <=> Octanoyl-[acp]. Octanoyl-[acp] + NAD+ <=> trans-Oct-2-enoyl-[acp] + NADH + H+ (R04958, EC 1.3.1.9). Catalysed by enoyl-[acyl-carrier protein] reductase I: Deima_0025. Alternatively: Octanoyl-[acp] + NADP+ <=> trans-Oct-2-enoyl-[acp] + NADPH + H+ (R04959, EC 1.3.1.10). Catalysed by enoyl-[acyl-carrier protein] reductase I: Deima_0025.
13. Octanoyl-[acp] + Malonyl-[acyl-carrier protein] => 3-Oxodecanoyl-[acp]. Octanoyl-[acp] + Malonyl-[acyl-carrier protein] <=> 3-Oxodecanoyl-[acp] + CO2 + Acyl-carrier protein (R04960, EC 2.3.1.179). Catalysed by 3-oxoacyl-[acyl-carrier-protein] synthase II: Deima_3211.
14. 3-Oxodecanoyl-[acp] <=> (3R)-3-Hydroxydecanoyl-[acyl-carrier protein]. (3R)-3-Hydroxydecanoyl-[acyl-carrier protein] + NADP+ <=> 3-Oxodecanoyl-[acp] + NADPH (R04534, EC 1.1.1.100). Catalysed by 3-oxoacyl-[acyl-carrier protein] reductase: Deima_3213, Deima_2341, Deima_3003.
15. (3R)-3-Hydroxydecanoyl-[acyl-carrier protein] <=> trans-Dec-2-enoyl-[acp]. (3R)-3-Hydroxydecanoyl-[acyl-carrier protein] <=> trans-Dec-2-enoyl-[acp] + H2O (R04535, EC 4.2.1.59). Catalysed by 3-hydroxyacyl-[acyl-carrier-protein] dehydratase: Deima_2882.
16. trans-Dec-2-enoyl-[acp] <=> Decanoyl-[acp]. Decanoyl-[acp] + NAD+ <=> trans-Dec-2-enoyl-[acp] + NADH + H+ (R04961, EC 1.3.1.9). Catalysed by enoyl-[acyl-carrier protein] reductase I: Deima_0025. Alternatively: Decanoyl-[acp] + NADP+ <=> trans-Dec-2-enoyl-[acp] + NADPH + H+ (R04962, EC 1.3.1.10). Catalysed by enoyl-[acyl-carrier protein] reductase I: Deima_0025.
17. Decanoyl-[acp] + Malonyl-[acyl-carrier protein] => 3-Oxododecanoyl-[acp]. Decanoyl-[acp] + Malonyl-[acyl-carrier protein] <=> 3-Oxododecanoyl-[acp] + CO2 + Acyl-carrier protein (R04963, EC 2.3.1.179). Catalysed by 3-oxoacyl-[acyl-carrier-protein] synthase II: Deima_3211.
18. 3-Oxododecanoyl-[acp] <=> (3R)-3-Hydroxydodecanoyl-[acyl-carrier protein]. (3R)-3-Hydroxydodecanoyl-[acyl-carrier protein] + NADP+ <=> 3-Oxododecanoyl-[acp] + NADPH + H+ (R04964, EC 1.1.1.100). Catalysed by 3-oxoacyl-[acyl-carrier protein] reductase: Deima_3213, Deima_2341, Deima_3003.
19. (3R)-3-Hydroxydodecanoyl-[acyl-carrier protein] <=> trans-Dodec-2-enoyl-[acp]. (3R)-3-Hydroxydodecanoyl-[acyl-carrier protein] <=> trans-Dodec-2-enoyl-[acp] + H2O (R04965, EC 4.2.1.59). Catalysed by 3-hydroxyacyl-[acyl-carrier-protein] dehydratase: Deima_2882.
20. trans-Dodec-2-enoyl-[acp] <=> Dodecanoyl-[acyl-carrier protein]. Dodecanoyl-[acyl-carrier protein] + NAD+ <=> trans-Dodec-2-enoyl-[acp] + NADH + H+ (R04724, EC 1.3.1.9). Catalysed by enoyl-[acyl-carrier protein] reductase I: Deima_0025. Alternatively: Dodecanoyl-[acyl-carrier protein] + NADP+ <=> trans-Dodec-2-enoyl-[acp] + NADPH + H+ (R04725, EC 1.3.1.10). Catalysed by enoyl-[acyl-carrier protein] reductase I: Deima_0025.
21. Dodecanoyl-[acyl-carrier protein] + Malonyl-[acyl-carrier protein] => 3-Oxotetradecanoyl-[acp]. Dodecanoyl-[acyl-carrier protein] + Malonyl-[acyl-carrier protein] <=> 3-Oxotetradecanoyl-[acp] + CO2 + Acyl-carrier protein (R04726, EC 2.3.1.179). Catalysed by 3-oxoacyl-[acyl-carrier-protein] synthase II: Deima_3211.
22. 3-Oxotetradecanoyl-[acp] <=> (3R)-3-Hydroxytetradecanoyl-[acyl-carrier protein]. (3R)-3-Hydroxytetradecanoyl-[acyl-carrier protein] + NADP+ <=> 3-Oxotetradecanoyl-[acp] + NADPH + H+ (R04566, EC 1.1.1.100). Catalysed by 3-oxoacyl-[acyl-carrier protein] reductase: Deima_3213, Deima_2341, Deima_3003.
23. (3R)-3-Hydroxytetradecanoyl-[acyl-carrier protein] <=> trans-Tetradec-2-enoyl-[acp]. (3R)-3-Hydroxytetradecanoyl-[acyl-carrier protein] <=> trans-Tetradec-2-enoyl-[acp] + H2O (R04568, EC 4.2.1.59). Catalysed by 3-hydroxyacyl-[acyl-carrier-protein] dehydratase: Deima_2882.
24. trans-Tetradec-2-enoyl-[acp] <=> Tetradecanoyl-[acp]. Tetradecanoyl-[acp] + NAD+ <=> trans-Tetradec-2-enoyl-[acp] + NADH + H+ (R04966, EC 1.3.1.9). Catalysed by enoyl-[acyl-carrier protein] reductase I: Deima_0025. Alternatively: Tetradecanoyl-[acp] + NADP+ <=> trans-Tetradec-2-enoyl-[acp] + NADPH + H+ (R04967, EC 1.3.1.10). Catalysed by enoyl-[acyl-carrier protein] reductase I: Deima_0025.
25. Tetradecanoyl-[acp] + Malonyl-[acyl-carrier protein] => 3-Oxohexadecanoyl-[acp]. Tetradecanoyl-[acp] + Malonyl-[acyl-carrier protein] <=> 3-Oxohexadecanoyl-[acp] + CO2 + Acyl-carrier protein (R04968, EC 2.3.1.179). Catalysed by 3-oxoacyl-[acyl-carrier-protein] synthase II: Deima_3211.
26. 3-Oxohexadecanoyl-[acp] <=> (3R)-3-Hydroxypalmitoyl-[acyl-carrier protein]. (3R)-3-Hydroxypalmitoyl-[acyl-carrier protein] + NADP+ <=> 3-Oxohexadecanoyl-[acp] + NADPH + H+ (R04543, EC 1.1.1.100). Catalysed by 3-oxoacyl-[acyl-carrier protein] reductase: Deima_3213, Deima_2341, Deima_3003.
27. (3R)-3-Hydroxypalmitoyl-[acyl-carrier protein] <=> trans-Hexadec-2-enoyl-[acp]. (3R)-3-Hydroxypalmitoyl-[acyl-carrier protein] <=> trans-Hexadec-2-enoyl-[acp] + H2O (R04544, EC 4.2.1.59). Catalysed by 3-hydroxyacyl-[acyl-carrier-protein] dehydratase: Deima_2882.
28. trans-Hexadec-2-enoyl-[acp] <=> Hexadecanoyl-[acp]. Hexadecanoyl-[acp] + NAD+ <=> trans-Hexadec-2-enoyl-[acp] + NADH + H+ (R04969, EC 1.3.1.9). Catalysed by enoyl-[acyl-carrier protein] reductase I: Deima_0025. Alternatively: Hexadecanoyl-[acp] + NADP+ <=> trans-Hexadec-2-enoyl-[acp] + NADPH + H+ (R04970, EC 1.3.1.10). Catalysed by enoyl-[acyl-carrier protein] reductase I: Deima_0025.

## Reaction sequence 2 (genes listed for only part of it)
1. Acetyl-CoA <=> Malonyl-CoA. ATP + Acetyl-CoA + HCO3- <=> ADP + Orthophosphate + Malonyl-CoA (R00742, EC 6.4.1.2). Catalysed by acetyl-CoA carboxylase, biotin carboxylase subunit: Deima_2116; acetyl-CoA carboxylase carboxyl transferase subunit alpha: Deima_0759; acetyl-CoA carboxylase carboxyl transferase subunit beta: Deima_0758.
2. Malonyl-CoA => Malonyl-[acyl-carrier protein]. Malonyl-CoA + Acyl-carrier protein <=> CoA + Malonyl-[acyl-carrier protein] (R01626, EC 2.3.1.39). Catalysed by [acyl-carrier-protein] S-malonyltransferase: Deima_3214.
3. From the substrate of step 1: Acetyl-CoA => Acetyl-[acyl-carrier protein]. Reaction R01624. No gene is listed for this step.
4. Acetyl-[acyl-carrier protein] + Malonyl-[acyl-carrier protein] => Acetoacetyl-[acp]. Reaction R04355 (Deima_3211), as in step 1 of reaction sequence 1.
Alternative to steps 3-4: Acetyl-CoA + Malonyl-[acyl-carrier protein] => Acetoacetyl-[acp]. Acetyl-CoA + Malonyl-[acyl-carrier protein] <=> Acetoacetyl-[acp] + CoA + CO2 (R10707, EC 2.3.1.180). Catalysed by 3-oxoacyl-[acyl-carrier-protein] synthase III: Deima_3215.

## Further reactions
Hexadecanoic acid => Palmitoyl-CoA. ATP + Hexadecanoic acid + CoA <=> AMP + Palmitoyl-CoA + Diphosphate (R01280, EC 6.2.1.3). Catalysed by long-chain-fatty-acid---CoA ligase: Deima_1066.
Acyl-[acyl-carrier protein] + Malonyl-[acyl-carrier protein] => 3-Oxoacyl-[acyl-carrier protein]. Acyl-[acyl-carrier protein] + Malonyl-[acyl-carrier protein] <=> 3-Oxoacyl-[acyl-carrier protein] + CO2 + Acyl-carrier protein (R02768, EC 2.3.1.179). Catalysed by 3-oxoacyl-[acyl-carrier-protein] synthase II: Deima_3211.
3-Oxoacyl-[acyl-carrier protein] <=> (3R)-3-Hydroxyacyl-[acyl-carrier protein]. (3R)-3-Hydroxyacyl-[acyl-carrier protein] + NADP+ <=> 3-Oxoacyl-[acyl-carrier protein] + NADPH + H+ (R02767, EC 1.1.1.100). Catalysed by 3-oxoacyl-[acyl-carrier protein] reductase: Deima_3213, Deima_2341, Deima_3003.
(3R)-3-Hydroxyacyl-[acyl-carrier protein] <=> trans-2,3-Dehydroacyl-[acyl-carrier protein]. (3R)-3-Hydroxyacyl-[acyl-carrier protein] <=> trans-2,3-Dehydroacyl-[acyl-carrier protein] + H2O (R10208, EC 4.2.1.59). Catalysed by 3-hydroxyacyl-[acyl-carrier-protein] dehydratase: Deima_2882.
trans-2,3-Dehydroacyl-[acyl-carrier protein] <=> Acyl-[acyl-carrier protein]. Acyl-[acyl-carrier protein] + NAD+ <=> trans-2,3-Dehydroacyl-[acyl-carrier protein] + NADH + H+ (R01403, EC 1.3.1.9). Catalysed by enoyl-[acyl-carrier protein] reductase I: Deima_0025.
trans-2,3-Dehydroacyl-[acyl-carrier protein] <=> Acyl-[acyl-carrier protein]. Acyl-[acyl-carrier protein] + NADP+ <=> trans-2,3-Dehydroacyl-[acyl-carrier protein] + NADPH + H+ (R01404, EC 1.3.1.10). Catalysed by enoyl-[acyl-carrier protein] reductase I: Deima_0025.
Hexadecanoyl-[acp] + Malonyl-[acyl-carrier protein] => 3-Oxostearoyl-[acp]. Hexadecanoyl-[acp] + Malonyl-[acyl-carrier protein] <=> 3-Oxostearoyl-[acp] + Acyl-carrier protein + CO2 (R07762, EC 2.3.1.179). Catalysed by 3-oxoacyl-[acyl-carrier-protein] synthase II: Deima_3211.
3-Oxostearoyl-[acp] <=> (3R)-3-Hydroxyoctadecanoyl-[acyl-carrier protein]. 3-Oxostearoyl-[acp] + NADPH + H+ <=> (3R)-3-Hydroxyoctadecanoyl-[acyl-carrier protein] + NADP+ (R07763, EC 1.1.1.100). Catalysed by 3-oxoacyl-[acyl-carrier protein] reductase: Deima_3213, Deima_2341, Deima_3003.
(3R)-3-Hydroxyoctadecanoyl-[acyl-carrier protein] <=> (2E)-Octadecenoyl-[acp]. (3R)-3-Hydroxyoctadecanoyl-[acyl-carrier protein] <=> (2E)-Octadecenoyl-[acp] + H2O (R07764, EC 2.3.1.-, 4.2.1.-). Catalysed by 3-hydroxyacyl-[acyl-carrier-protein] dehydratase: Deima_2882.
(2E)-Octadecenoyl-[acp] <=> Octadecanoyl-[acyl-carrier protein]. (2E)-Octadecenoyl-[acp] + NADH + H+ <=> Octadecanoyl-[acyl-carrier protein] + NAD+ (R07765, EC 1.3.1.9). Catalysed by enoyl-[acyl-carrier protein] reductase I: Deima_0025.
Octadecanoyl-[acyl-carrier protein] => Oleoyl-[acyl-carrier protein]. Octadecanoyl-[acyl-carrier protein] + 2 Reduced ferredoxin + Oxygen + 2 H+ <=> Oleoyl-[acyl-carrier protein] + 2 Oxidized ferredoxin + 2 H2O (R03370, EC 1.14.19.2). Catalysed by acyl-[acyl-carrier protein] desaturase: Deima_1660.
Hexadecanoyl-[acp] => Hexadecenoyl-[acyl-carrier protein]. Hexadecanoyl-[acp] + 2 Reduced ferredoxin + Oxygen + 2 H+ <=> Hexadecenoyl-[acyl-carrier protein] + 2 Oxidized ferredoxin + 2 H2O (R08161, EC 1.14.19.2). Catalysed by acyl-[acyl-carrier protein] desaturase: Deima_1660.
Long-chain fatty acid => Long-chain acyl-CoA. ATP + Long-chain fatty acid + CoA <=> AMP + Diphosphate + Long-chain acyl-CoA (R00390, EC 6.2.1.3). Catalysed by long-chain-fatty-acid---CoA ligase: Deima_1066.

## Other genes on the map
Deima_3212: Acyl carrier protein [K02078]

Name of this pathway: Fatty acid biosynthesis - Deinococcus maricopensis
KEGG pathway dmr00061
Class: Metabolism > Lipid metabolism

## Modules complete in this genome
beta-Oxidation, acyl-CoA synthesis (M00086)
Fatty acid biosynthesis, elongation (M00083)
